Organism: Fragaria vesca
Source: MapMan bin assignment (PLAZA 5.0)

Genes assigned to this bin (2):
- FvH4_4g26450
- FvH4_2g10390

MapMan bin: Carbohydrate metabolism > plastidial glycolysis > fructose-1,6-bisphosphate aldolase
Identifier: 3.12.2
Parent bin: Carbohydrate metabolism > plastidial glycolysis
